Organism: Grallaria varia. Proteins placed by automatic annotation (unreviewed entries).

Member: prostaglandin-E synthase (EC 5.3.99.3). Genes: Ptges2 (GRAVAR_R11497, A0A7K8ZZJ3)
  prostaglandin H2 = prostaglandin E2 [RHEA:12893]
  prostaglandin H2 = (12S)-hydroxy-(5Z,8E,10E)-heptadecatrienoate + malonaldehyde [RHEA:48644]
Member. Genes: Ptgs1 (GRAVAR_R10823, A0A7K9A7C9)
  (9Z,12Z)-octadecadienoate + AH2 + O2 = (9S)-hydroxy-(10E,12Z)-octadecadienoate + A + H2O [RHEA:75459]
  (9Z,12Z)-octadecadienoate + AH2 + O2 = (9R)-hydroxy-(10E,12Z)-octadecadienoate + A + H2O [RHEA:75447]
  (9Z,12Z)-octadecadienoate + AH2 + O2 = (13S)-hydroxy-(9Z,11E)-octadecadienoate + A + H2O [RHEA:75451]
  (9Z,12Z)-octadecadienoate + AH2 + O2 = (13R)-hydroxy-(9Z,11E)-octadecadienoate + A + H2O [RHEA:75455]

Pathway: prostaglandin biosynthesis (lipid metabolism) in Grallaria varia.
